Pathway: Aminoacyl-tRNA biosynthesis - Acinetobacter lanii
KEGG pathway alj00970
Organism: Acinetobacter lanii (Prokaryotes > Bacteria > other Gammaproteobacteria > Acinetobacter)
Derived from the reference map by orthology, which does not show that the pathway is active here.
Class: Genetic Information Processing > Translation

[Reactions]
* L-Asparaginyl-tRNA(Asn) => L-Aspartyl-tRNA(Asn). L-Asparaginyl-tRNA(Asn) + L-Glutamate + Orthophosphate + ADP <=> L-Aspartyl-tRNA(Asn) + L-Glutamine + ATP + H2O (R04212, EC 6.3.5.6). Catalysed by aspartyl-tRNA(Asn)/glutamyl-tRNA(Gln) amidotransferase subunit A: gatA (G8D99_03845); aspartyl-tRNA(Asn)/glutamyl-tRNA(Gln) amidotransferase subunit B: gatB (G8D99_03840); aspartyl-tRNA(Asn)/glutamyl-tRNA(Gln) amidotransferase subunit C: gatC (G8D99_03850).
* Glutaminyl-tRNA => L-Glutamyl-tRNA(Gln). Glutaminyl-tRNA + L-Glutamate + Orthophosphate + ADP <=> L-Glutamyl-tRNA(Gln) + L-Glutamine + ATP + H2O (R03905, EC 6.3.5.7). Catalysed by aspartyl-tRNA(Asn)/glutamyl-tRNA(Gln) amidotransferase subunit A: gatA; aspartyl-tRNA(Asn)/glutamyl-tRNA(Gln) amidotransferase subunit B: gatB; aspartyl-tRNA(Asn)/glutamyl-tRNA(Gln) amidotransferase subunit C: gatC.
* L-Glutamate => L-Glutamyl-tRNA(Glu). tRNA(Glu) + L-Glutamate + ATP <=> L-Glutamyl-tRNA(Glu) + Diphosphate + AMP (R05578, EC 6.1.1.17). Catalysed by glutamyl-tRNA synthetase: G8D99_01255.

[Other genes on the map]
* G8D99_00110: tRNA-Ala [K14218]
* G8D99_02215: tRNA-Ala [K14218]
* G8D99_09070: tRNA-Ala [K14218]
* G8D99_11695: tRNA-Ala [K14218]
* G8D99_12180: tRNA-Ala [K14218]
* G8D99_12505: tRNA-Ala [K14218]
* G8D99_14640: tRNA-Ala [K14218]
* G8D99_15370: tRNA-Ala [K14218]
* G8D99_02060: tRNA-Arg [K14219]
* G8D99_02065: tRNA-Arg [K14219]
* G8D99_02070: tRNA-Arg [K14219]
* G8D99_03915: tRNA-Arg [K14219]
* G8D99_04845: tRNA-Arg [K14219]
* G8D99_12220: tRNA-Arg [K14219]
* G8D99_04430: tRNA-Asn [K14220]
* G8D99_04440: tRNA-Asn [K14220]
* G8D99_04445: tRNA-Asn [K14220]
* G8D99_09990: tRNA-Asn [K14220]
* G8D99_03650: tRNA-Asp [K14221]
* G8D99_03655: tRNA-Asp [K14221]
* G8D99_03665: tRNA-Asp [K14221]
* G8D99_03675: tRNA-Asp [K14221]
* G8D99_04190: tRNA-Cys [K14222]
* G8D99_11200: tRNA-Gln [K14223]
* G8D99_11205: tRNA-Gln [K14223]
* G8D99_11210: tRNA-Gln [K14223]
* G8D99_11215: tRNA-Gln [K14223]
* G8D99_01250: tRNA-Glu [K14224]
* G8D99_04595: tRNA-Glu [K14224]
* G8D99_10685: tRNA-Glu [K14224]
* G8D99_10695: tRNA-Glu [K14224]
* G8D99_10700: tRNA-Glu [K14224]
* G8D99_10705: tRNA-Glu [K14224]
* G8D99_09565: tRNA-Gly [K14225]
* G8D99_14210: tRNA-Gly [K14225]
* G8D99_14905: tRNA-Gly [K14225]
* G8D99_14910: tRNA-Gly [K14225]
* G8D99_12215: tRNA-His [K14226]
* G8D99_00105: tRNA-Ile [K14227]
* G8D99_02210: tRNA-Ile [K14227]
* G8D99_11700: tRNA-Ile [K14227]
* G8D99_12185: tRNA-Ile [K14227]
* G8D99_12510: tRNA-Ile [K14227]
* G8D99_14645: tRNA-Ile [K14227]
* G8D99_15375: tRNA-Ile [K14227]
* G8D99_02580: tRNA-Leu [K14228]
* G8D99_04175: tRNA-Leu [K14228]
* G8D99_04185: tRNA-Leu [K14228]
* G8D99_05505: tRNA-Leu [K14228]
* G8D99_05515: tRNA-Leu [K14228]
* G8D99_05525: tRNA-Leu [K14228]
* G8D99_13915: tRNA-Leu [K14228]
* G8D99_13435: tRNA-Lys [K14229]
* G8D99_13440: tRNA-Lys [K14229]
* G8D99_13445: tRNA-Lys [K14229]
* G8D99_13450: tRNA-Lys [K14229]
* G8D99_06205: tRNA-Ile [K14230]
* G8D99_08745: tRNA-Met [K14230]
* G8D99_11115: tRNA-Met [K14230]
* G8D99_11120: tRNA-Met [K14230]
* G8D99_13900: tRNA-Met [K14230]
* G8D99_13905: tRNA-Met [K14230]
* G8D99_13910: tRNA-Met [K14230]
* G8D99_01160: tRNA-Phe [K14231]
* G8D99_01165: tRNA-Phe [K14231]
* G8D99_12210: tRNA-Pro [K14232]
* G8D99_12225: tRNA-Pro [K14232]
* G8D99_01030: tRNA-Ser [K14233]
* G8D99_02055: tRNA-Ser [K14233]
* G8D99_04295: tRNA-Ser [K14233]
* G8D99_04655: tRNA-Ser [K14233]
* G8D99_01020: tRNA-Thr [K14234]
* G8D99_14205: tRNA-Thr [K14234]
* G8D99_14220: tRNA-Thr [K14234]
* G8D99_05510: tRNA-Trp [K14235]
* G8D99_05520: tRNA-Trp [K14235]
* G8D99_14195: tRNA-Trp [K14235]
* G8D99_14215: tRNA-Tyr [K14236]
* G8D99_03645: tRNA-Val [K14237]
* G8D99_03660: tRNA-Val [K14237]
* G8D99_03670: tRNA-Val [K14237]
* G8D99_03680: tRNA-Val [K14237]
* G8D99_05135: tRNA-Val [K14237]
